# RNA biosynthesis > organelle machinery > RNA polymerase activities > plastid-encoded RNA polymerase (PEP) complex > regulatory co-factor components

Organism: Solanum lycopersicum
Source: MapMan bin assignment (MapMan store resource 539)

RNA biosynthesis > organelle machinery > RNA polymerase activities > plastid-encoded RNA polymerase (PEP) complex > regulatory co-factor components > component TAC5 (1):
LOC101263249

RNA biosynthesis > organelle machinery > RNA polymerase activities > plastid-encoded RNA polymerase (PEP) complex > regulatory co-factor components > component TAC9 (1):
- LOC101253926 (protein OSB2, chloroplastic)

RNA biosynthesis > organelle machinery > RNA polymerase activities > plastid-encoded RNA polymerase (PEP) complex > regulatory co-factor components > component TAC13 (1):
Solyc09g011830

RNA biosynthesis > organelle machinery > RNA polymerase activities > plastid-encoded RNA polymerase (PEP) complex > regulatory co-factor components > component TAC15 (1):
- Solyc03g081300

RNA biosynthesis > organelle machinery > RNA polymerase activities > plastid-encoded RNA polymerase (PEP) complex > regulatory co-factor components > component TAC16 (1):
Solyc06g005710

RNA biosynthesis > organelle machinery > RNA polymerase activities > plastid-encoded RNA polymerase (PEP) complex > regulatory co-factor components > component TAC17 (2):
LOC101260218, Solyc08g076020

RNA biosynthesis > organelle machinery > RNA polymerase activities > plastid-encoded RNA polymerase (PEP) complex > regulatory co-factor components > component TAC18 (1):
LOC101246360

RNA biosynthesis > organelle machinery > RNA polymerase activities > plastid-encoded RNA polymerase (PEP) complex > regulatory co-factor components > FSD2-interacting component PRDA1 (1):
- Solyc09g056160

Identifier: 15.6.1.2.3
Parent bin: RNA biosynthesis > organelle machinery > RNA polymerase activities > plastid-encoded RNA polymerase (PEP) complex
Child terms with annotated genes: RNA biosynthesis > organelle machinery > RNA polymerase activities > plastid-encoded RNA polymerase (PEP) complex > regulatory co-factor components > component TAC5 (1); RNA biosynthesis > organelle machinery > RNA polymerase activities > plastid-encoded RNA polymerase (PEP) complex > regulatory co-factor components > component TAC9 (1); RNA biosynthesis > organelle machinery > RNA polymerase activities > plastid-encoded RNA polymerase (PEP) complex > regulatory co-factor components > component TAC13 (1); RNA biosynthesis > organelle machinery > RNA polymerase activities > plastid-encoded RNA polymerase (PEP) complex > regulatory co-factor components > component TAC15 (1); RNA biosynthesis > organelle machinery > RNA polymerase activities > plastid-encoded RNA polymerase (PEP) complex > regulatory co-factor components > component TAC16 (1); RNA biosynthesis > organelle machinery > RNA polymerase activities > plastid-encoded RNA polymerase (PEP) complex > regulatory co-factor components > component TAC17 (2); RNA biosynthesis > organelle machinery > RNA polymerase activities > plastid-encoded RNA polymerase (PEP) complex > regulatory co-factor components > component TAC18 (1); RNA biosynthesis > organelle machinery > RNA polymerase activities > plastid-encoded RNA polymerase (PEP) complex > regulatory co-factor components > FSD2-interacting component PRDA1 (1)
